Archaeosine-tRNA biosynthesis in Methanolacinia petrolearia DSM 11571

Class: tRNA modification. Proteins placed by automatic annotation (unreviewed entries).

Member: tRNA-guanine(15) transglycosylase (EC 2.4.2.48). Genes: tgtA (Mpet_2091, E1RJV5)
  guanosine(15) in tRNA + 7-cyano-7-carbaguanine = 7-cyano-7-carbaguanosine(15) in tRNA + guanine [RHEA:43164]
Other members. Genes: Mpet_2092 (E1RJV6)
